L-tryptophan degradation to 2-amino-3-carboxymuconate semialdehyde

Organism: Zea mays CML333
Source: MaizeGDB_E2P2_CML333 E2P2 pathway table (computationally predicted pathway/genome database)

Identifier: PWY-5651
Pathway class: L-tryptophan Degradation
Linked pathways: 2-amino-3-carboxymuconate-6-semialdehyde -> NAD biosynthesis from 2-amino-3-carboxymuconate semialdehyde
Evidence in the reference record: computational

Summary (from the reference record of this pathway):
This upstream portion of tryptophan degradation is found in many eukaryotes (iincluding all metazoa) and some prokaryotes. The compound aminocarboxymuconate semialdehyde, at which this pathway ends, is a branching point: it can be processed via 2-oxoadipate to be completely degraded to acetyl-CoA and ammonia, it can be channeled to form quinolinate, a precursor for NAD, or, as is the case in certain bacteria, it can be degraded via 2-ketopentenoate.

In mammals this pathway occurs in the cytoplasm.

Reactions in order:
1. L-tryptophan + dioxygen => N-Formyl-L-kynurenine (EC 1.13.11.11, 1.13.11.52; RXN-8665)
   no enzyme is linked to this step in the database
2. N-Formyl-L-kynurenine + H2O => L-kynurenine + formate + H+ (EC 3.5.1.9; ARYLFORMAMIDASE-RXN)
   enzyme: arylformamidase, encoded by Zm00026ab208890, Zm00026ab224330, Zm00026ab237150, Zm00026ab310570
3. L-kynurenine + dioxygen + NADPH + H+ => 3-hydroxy-L-kynurenine + H2O + NADP+ (EC 1.14.13.9; KYNURENINE-3-MONOOXYGENASE-RXN)
   no enzyme is linked to this step in the database
4. 3-hydroxy-L-kynurenine + H2O => H+ + 3-hydroxyanthranilate + L-alanine (EC 3.7.1.3; 3-HYDROXY-KYNURENINASE-RXN)
   no enzyme is linked to this step in the database
5. 3-hydroxyanthranilate + dioxygen => H+ + 2-amino-3-carboxymuconate-6-semialdehyde (EC 1.13.11.6; 1.13.11.6-RXN)
   no enzyme is linked to this step in the database

Genes (4): Zm00026ab208890, Zm00026ab224330, Zm00026ab237150, Zm00026ab310570
